A KEGG organism pathway
Organism: Neobacillus novalis (Prokaryotes > Bacteria > Bacilli > Neobacillus)
Genes are placed on KEGG's reference pathway by orthology. The organism may not use every step.

## Reactions
* L-Tyrosine <=> 3-(4-Hydroxyphenyl)pyruvate. L-Tyrosine + 2-Oxoglutarate <=> 3-(4-Hydroxyphenyl)pyruvate + L-Glutamate (R00734, EC 2.6.1.1, 2.6.1.9). Catalysed by aspartate aminotransferase: QNH39_17350; histidinol-phosphate aminotransferase: hisC (QNH39_15805), hisC (QNH39_17485).
* Prephenate => 3-(4-Hydroxyphenyl)pyruvate. Prephenate + NAD+ <=> 3-(4-Hydroxyphenyl)pyruvate + CO2 + NADH + H+ (R01728, EC 1.3.1.12). Catalysed by prephenate dehydrogenase: QNH39_17480.

This pathway is Novobiocin biosynthesis - Neobacillus novalis.
KEGG pathway nnv00401
Class: Metabolism > Biosynthesis of other secondary metabolites
